Phytoene biosynthesis in Pyrenophora seminiperda CCB06

Class: Carotenoid biosynthesis. Proteins placed by automatic annotation (unreviewed entries).

Sub-pathway: all-trans-phytoene from geranylgeranyl diphosphate
Step 1 of 1: lycopene beta-cyclase (EC 5.5.1.19). Genes: GMOD_00009708 (A0A3M7MEF9)
  all-trans-lycopene = gamma-carotene [RHEA:32219]
  gamma-carotene = all-trans-beta-carotene [RHEA:32239]
